gibberellin biosynthesis I (non C-3, non C-13 hydroxylation)

Organism: Hordeum vulgare subsp. vulgare
Source: BarleyCyc enzyme list, placed on PMN pathways by enzyme name (computationally predicted pathway/genome database)

Identifier: PWY-5070
Synonyms: gibberellin biosynthesis I (late C-3 hydroxylation); gibberellin biosynthesis I (late C-13 hydroxylation)
Pathway class: Gibberellin biosynthesis
Linked pathways: gibberellin A12 -> gibberellin A12 biosynthesis
Evidence in the reference record: experimental
References: PMID 5638147, 11986764, 15075394

Summary (from the reference record of this pathway):
General Information: At the time of this review, 136 fully characterized gibberellins (starting with GA1 [PMID 5638147]) have been identified in more than a hundred vascular plant species, seven bacteria and seven fungi [PMID 11986764]. Of these gibberellins only a few have biological activity. Many of the GAs identified early in the history of the discovery of these hormones are the ones which possess the highest biological activity. These include GA1, GA3, GA4, GA5, GA6 and GA7. GA1 is the most active GA for stem elongation in Zea mays and Pisum sativum, while GA4 is the most active GA in Cucurbitaceae and in Arabidopsis thaliana. GA3 (gibberellic acid), on the other hand, has been identified in more than 40 plants and is the major GA in the fungus Gibberella fujikuroi. GA3 is used commercially to promote seed germination, stem elongation and fruit growth. In Lolium, GA5 and GA6 have been shown to enhance flowering, whilst GA1 and GA4 enhanced stem elongation [PMID 12475622]. Gibberellins are diterpenes which, in higher plants, are synthesized in the plastids from glyceraldehyde-3-phosphate and pyruvate via the isopentenyl diphosphate (IPP). They all have either 19 or 20 carbon units grouped into either four or five ring systems (see C20 skeleton and C19 skeleton, respectively). The fifth ring is a lactone ring. GAs containing a tetracyclic ent-gibberellane structure (C20 skeleton) are called C20-GAs, whereas GAs containing a pentacyclic 20-nor-ent-gibberellane structure (C19 skeleton) are called C19-GAs. C20-GAs do not usually have biological activity but can be metabolized to active C19-GAs (note that not all C19-GAs are bioactive). Gibberellins are believed to be synthesized in young tissues of the shoot and also the developing seed. It is uncertain whether young root tissues also produce gibberellins. There is also some evidence that leaves may be the source of some biosynthesis. Active gibberellins show many physiological effects, each depending on the type of gibberellin present as well as the species of plant. Some of the physiological processes stimulated by gibberellins are: i) stimulation of stem elongation by stimulating cell division and elongation, ii) stimulation of bolting/flowering in response to long days, iii) interruption of seed dormancy in plants requiring stratification or light to induce germination, iv) stimulation of enzyme production (α-amylases) in germinating cereal grains for mobilization of seed reserves, v) induction of maleness in dioecious flowers (sex expression), vi) parthenocarpic (seedless) fruit development, and vii) delay of senescence in leaves and citrus fruits. Certain commercial chemicals which are used to stunt growth do so in part because they block the synthesis of gibberellins. Some of these chemicals are phosphon D, amo-1618, cycocel, ancymidol and paclobutrazol (more inhibitors of GA biosynthesis can be found in ). During active growth, the plant will maintain giberellin homeostasis by metabolizing most gibberellins by rapid hydroxylation to inactive conjugates. Active gibberellin A3 is degraded much slower which helps to explain the symptoms observed in the disease bakanae caused by the rice pathogen Gibberella fujikuroi. This pathogen produces large amounts of GA3 which it secretes. Inactive conjugates might be stored or translocated via the phloem and xylem before their release (activation) at the proper time and in the proper tissue. This Pathways: GA12, the first true gibberellin is synthesized in plastids (see gibberellin A12 biosynthesis). It is then further oxidized in the cytosol to a wide range of gibberellins. Depending on the sequence of hydroxylation at the 3β- and 13-positions, parallel pathways branch from GA12 to the C19-GAs, the number and prevalence of these branch pathways varying from species to species. The presence of the non 3, 13-hydroxylation branch pathway (also known as late 3, 13-hydroxylation), a pathway originating from GA12 and leading to the hydroxylated C19 GA4 has been demonstrated in many species including rice, wheat and Arabidopsis thaliana [PMID 15075394, 16160850, 2236013]. Enzymes: The reactions of this pathway are catalyzed by 2-oxoglutarate-dependent dioxygenases. The first enzyme, gibberellin 20-oxidase, catalyzes the removal of C-20, thereby forming the C19-skeleton in GA4. This enzyme performs the sequential oxidation of C-20 to the alcohol and aldehyde, followed by the removal of the C atom through formation of the 4, 10-lactone ring. The alcohol intermediate (GA15) must be in its open lactone form (free alcohol) to be catalyzed by the enzyme. It is however extracted from plants in its closed δ-lactone form (gibberellin A15 (closed lactone form)) which is no longer oxidized by GA20-oxidases. Although it is not certain whether this form occurs naturally in planta or is an artifact of the extraction procedure, it is interesting to note that spinach cell-free extracts contain an enzyme able to catalyze the conversion of the δ-lactone form to its free alcohol form. Additional oxidation reactions leading to the formation of growth-active GAs such as GA4 are performed by gibberellin 3-oxidases which, depending on the species, are varyingly regiospecific.

Reactions in order:
1. gibberellin A12 + 2-oxoglutarate + dioxygen => gibberellin A15 (open lactone form) + succinate + CO2 (EC 1.14.11; RXN1F-162)
   enzyme: (gibberellin-12), 2-oxoglutarate:oxygen oxidoreductase, encoded by HORVU.MOREX.r3.3HG0306160, HORVU.MOREX.r3.5HG0536610, HORVU.MOREX.r3.4HG0343130
2. gibberellin A15 (open lactone form) + dioxygen + 2-oxoglutarate => gibberellin A24 + H2O + CO2 + succinate (EC 1.14.11; RXN1F-163)
   enzyme: (gibberellin-15), 2-oxoglutarate:oxygen oxidoreductase, encoded by HORVU.MOREX.r3.3HG0306160, HORVU.MOREX.r3.5HG0536610, HORVU.MOREX.r3.4HG0343130
3. gibberellin A24 + dioxygen + 2-oxoglutarate => H+ + gibberellin A9 + 2 CO2 + succinate (EC 1.14.11; RXN1F-164)
   enzyme: (gibberellin-24), 2-oxoglutarate:oxygen oxidoreductase, encoded by HORVU.MOREX.r3.3HG0286940, HORVU.MOREX.r3.3HG0306160, HORVU.MOREX.r3.5HG0536610, HORVU.MOREX.r3.4HG0343130, HORVU.MOREX.r3.2HG0193410
4. gibberellin A9 + 2-oxoglutarate + dioxygen => gibberellin A4 + succinate + CO2 (EC 1.14.11; RXN1F-165)
   no enzyme is linked to this step in the database
5. gibberellin A24 + 2-oxoglutarate + dioxygen => H+ + gibberellin A25 + CO2 + succinate (EC 1.14.11; RXN1F-99)
   no enzyme is linked to this step in the database
   follows step 2
6. gibberellin A25 + 2-oxoglutarate + dioxygen => gibberellin A13 + succinate + CO2 (EC 1.14.11; RXN-6541)
   no enzyme is linked to this step in the database
7. gibberellin A24 + 2-oxoglutarate + dioxygen => gibberellin A36 + succinate + CO2 (EC 1.14.11; RXN-6523)
   no enzyme is linked to this step in the database
   follows step 2

Genes (5): HORVU.MOREX.r3.3HG0306160, HORVU.MOREX.r3.5HG0536610, HORVU.MOREX.r3.4HG0343130, HORVU.MOREX.r3.3HG0286940, HORVU.MOREX.r3.2HG0193410
